One subsystem of AGORA2 Lactobacillus pontis DSM 8475, a genome-scale metabolic model of Lactobacillus pontis DSM 8475, version 2.01: 15 reactions and 15 genes.
Reactions are grouped by the subsystem they have in other AGORA2 strains.

1. Deoxyribokinase, EC 2.7.1.15
   ATP + 2-deoxy-D-ribose => 2-deoxy-D-ribose 5-phosphate(2-) + ADP + H+  (cytoplasm)
   Genes: FD34_RS05575 or FD34_RS03900

2. beta-D-Glucose-6-phosphateNADP+ 1-oxoreductase, EC 1.1.1.49
   beta-D-glucose 6-phosphate + NADP+ <=> 6-phospho-D-glucono-1,5-lactone + H+ + NADPH  (cytoplasm)
   Genes: FD34_RS04735

3. 6-Phosphogluconolactonase, EC 3.1.1.31
   6-phospho-D-glucono-1,5-lactone + H2O => 6-Phospho-D-gluconate + H+  (cytoplasm)
   Genes: FD34_RS06985 or FD34_RS06040

4. Phosphogluconate Dehydrogenase, EC 1.1.1.351, 1.1.1.44
   6-Phospho-D-gluconate + NADP+ => CO2 + NADPH + D-ribulose 5-phosphate(2-)  (cytoplasm)
   Genes: FD34_RS04740 or FD34_RS04160

5. Ribulose 5-Phosphate 3-Epimerase, EC 5.1.3.1
   D-ribulose 5-phosphate(2-) <=> D-xylulose 5-phosphate(2-)  (cytoplasm)
   Genes: FD34_RS01615

6. Transketolase, EC 2.2.1.1
   alpha-D-Ribose 5-phosphate + D-xylulose 5-phosphate(2-) <=> Glyceraldehyde 3-phosphate + Sedoheptulose 7-phosphate  (cytoplasm)
   Genes: FD34_RS01275

7. Transaldolase, EC 2.2.1.2
   Glyceraldehyde 3-phosphate + Sedoheptulose 7-phosphate <=> D-Erythrose 4-phosphate + D-Fructose 6-phosphate  (cytoplasm)
   Genes: FD34_RS01265

8. Transketolase, EC 2.2.1.1
   D-Erythrose 4-phosphate + D-xylulose 5-phosphate(2-) <=> D-Fructose 6-phosphate + Glyceraldehyde 3-phosphate  (cytoplasm)
   Genes: FD34_RS01275

9. D-Xylulose 5-phosphate D-glyceraldehyde-3-phosphate-lyase, EC 4.1.2.22
   phosphate + D-xylulose 5-phosphate(2-) => Acetyl phosphate + Glyceraldehyde 3-phosphate + H2O  (cytoplasm)
   Genes: FD34_RS04635

10. Ribose-5-Phosphate Isomerase, EC 5.3.1.6
   alpha-D-Ribose 5-phosphate <=> D-ribulose 5-phosphate(2-)  (cytoplasm)
   Genes: FD34_RS05350

11. phosphogluconate dehydrogenase, NAD-dependent
   6-Phospho-D-gluconate + NAD+ => CO2 + NADH + D-ribulose 5-phosphate(2-)  (cytoplasm)
   Genes: FD34_RS04160 or FD34_RS04740

12. glucose 6-phosphate dehydrogenase
   D-Glucose 6-phosphate + NADP+ => 6-phospho-D-glucono-1,5-lactone + H+ + NADPH  (cytoplasm)
   Genes: FD34_RS04735

13. gluconokinase, EC 2.7.1.12
   ATP + D-gluconate => 6-Phospho-D-gluconate + ADP + H+  (cytoplasm)
   Genes: FD34_RS05790

14. Ribokinase, EC 2.7.1.15
   ATP + D-ribose => ADP + H+ + alpha-D-Ribose 5-phosphate  (cytoplasm)
   Genes: FD34_RS03900 or FD34_RS05575

15. Phosphoribosylpyrophosphate Synthetase, EC 2.7.6.1
   ATP + alpha-D-Ribose 5-phosphate <=> AMP + H+ + 5-Phospho-alpha-D-ribose 1-diphosphate  (cytoplasm)
   Genes: FD34_RS07135 or FD34_RS02405

Genes: FD34_RS05575, FD34_RS03900, FD34_RS04735, FD34_RS04740, FD34_RS04160, FD34_RS05790, FD34_RS06985, FD34_RS06040, FD34_RS07135, FD34_RS02405, FD34_RS01615, FD34_RS05350, FD34_RS01265, FD34_RS01275, FD34_RS04635

Subsystem: Pentose phosphate pathway